Gut microbiome atlas model msp_1216: Fructose and mannose metabolism
Organism: unclassified Ruminococcaceae (metagenomic species pangenome msp_1216)
9 reactions.
The model file names no subsystems; reactions are grouped by the subsystem or pathway that their identifiers have in BiGG, VMH, KEGG or MetaCyc, so a group may be only a fragment of its pathway.

reaction | equation | compartment | EC | gene rule | PMID
D-Mannose 6-phosphate 1,6-phosphomutase | D-mannose-6-phosphate ⇌ D-Mannose1-phosphate | cytosol | 5.4.2.8 | - | -
GTP:alpha-D-mannose-1-phosphate guanylyltransferase | GTP + D-Mannose1-phosphate ⇌ PPi + GDP-mannose | cytosol | 2.7.7.13 | - | -
ATP:L-rhamnulose 1-phosphotransferase | ATP + L-Rhamnulose ⇌ ADP + L-Rhamnulose 1-phosphate | cytosol | 2.7.1.5 | - | -
L-Fucose ketol-isomerase | L-Fucose ⇌ L-Fuculose | cytosol | 5.3.1.25 | - | -
ATP:L-fuculose 1-phosphotransferase | ATP + L-Fuculose → ADP + L-Fuculose1-phosphate | cytosol | 2.7.1.51 | - | -
L-Fuculose-1-phosphate lactaldehyde-lyase | L-Fuculose1-phosphate ⇌ Glycerone-phosphate + L-Lactaldehyde | cytosol | 4.1.2.17 | - | -
Protein-N(pai)-phosphohistidine:sugar N(pai)-phosphotransferase | H+ + D-Fructose + Protein N-pros-phosphohistidine → D-fructose-1-phosphate + Protein histidine | cytosol | 2.7.1.69 | - | -
ATP:D-fructose-1-phosphate 6-phosphotransferase | ATP + D-fructose-1-phosphate → ADP + D-fructose-1,6-bisphosphate | cytosol | 2.7.1.56 | - | -
D-Fructose 1-phosphate D-glyceraldehyde-3-phosphate-lyase | D-fructose-1-phosphate → Glycerone-phosphate + D-Glyceraldehyde | cytosol | 4.1.2.13 | - | -